# Nitrogen metabolism - Clostridium cellulosi
KEGG pathway ccel00910
Organism: Clostridium cellulosi (Prokaryotes > Bacteria > Clostridia > unclassified Oscillospiraceae)
Derived from the reference map by orthology, which does not show that the pathway is active here.
Class: Metabolism > Energy metabolism

[Reactions]
- Nitrogen => Ammonia. 16 ATP + Nitrogen + 8 Reduced ferredoxin + 8 H+ + 16 H2O <=> 16 Orthophosphate + 16 ADP + 8 Oxidized ferredoxin + 2 Ammonia + Hydrogen (R05185, EC 1.18.6.1). Catalysed by nitrogenase molybdenum-iron protein alpha chain: CCDG5_0845; nitrogenase iron protein NifH: nifH4 (CCDG5_0850); nitrogenase molybdenum-iron protein beta chain: CCDG5_0846.
- Ammonia => L-Glutamine. ATP + L-Glutamate + Ammonia <=> ADP + Orthophosphate + L-Glutamine (R00253, EC 6.3.1.2). Catalysed by glutamine synthetase: glnA3-1 (CCDG5_0285), glnA (CCDG5_0529), glnA3-2 (CCDG5_0790).
- L-Glutamate <=> Ammonia. L-Glutamate + NADP+ + H2O <=> 2-Oxoglutarate + Ammonia + NADPH + H+ (R00248, EC 1.4.1.13, 1.4.1.4). Catalysed by glutamate dehydrogenase (NADP+): gdh (CCDG5_0858); glutamate synthase (NADPH) small chain: sudA (CCDG5_0976).
- L-Glutamine => L-Glutamate. 2 L-Glutamate + NADP+ <=> L-Glutamine + 2-Oxoglutarate + NADPH + H+ (R00114, EC 1.4.1.13). Catalysed by glutamate synthase (NADPH) small chain: sudA.
- Hydroxylamine => Ammonia. Ammonia + NAD+ + H2O <=> Hydroxylamine + NADH + H+ (R00143, EC 1.7.99.1). Catalysed by hydroxylamine reductase: hcp (CCDG5_1427).

[Modules complete in this genome]
- Nitrogen fixation, nitrogen => ammonia (M00175)
